Menaquinone biosynthesis in Pseudomonas chlororaphis

Class: Quinol/quinone metabolism. Proteins placed by automatic annotation (unreviewed entries).

Sub-pathway: menaquinol from 1,4-dihydroxy-2-naphthoate
Step 2 of 2: demethylmenaquinone methyltransferase (EC 2.1.1.163); 2-methoxy-6-polyprenyl-1,4-benzoquinol methylase (EC 2.1.1.201). Genes: ubiE (VM99_06105, A0A0G3GDP4)
  a 2-demethylmenaquinol + S-adenosyl-L-methionine = a menaquinol + S-adenosyl-L-homocysteine + H(+) [RHEA:42640]
  a 2-methoxy-6-(all-trans-polyprenyl)benzene-1,4-diol + S-adenosyl-L-methionine = a 5-methoxy-2-methyl-3-(all-trans-polyprenyl)benzene-1,4-diol + S-adenosyl-L-homocysteine + H(+) [RHEA:28286]
